Galactose metabolism in Prunus avium

Class: Carbohydrate metabolism. Proteins placed by automatic annotation (unreviewed entries).

Member: UDP-glucose 4-epimerase (EC 5.1.3.2). Genes: LOC110753272 (A0A6P5S5E6), LOC110769686 (A0A6P5TQZ8)
  UDP-alpha-D-glucose = UDP-alpha-D-galactose [RHEA:22168]
Other members. Genes: LOC110768737 (A0A6P5TL09)
